# Nutrient uptake > metal homeostasis > iron > chelation-based strategy uptake > phytosiderophore biosynthesis > nicotianamine synthase

Organism: Physcomitrium patens
Source: MapMan bin assignment (PLAZA 5.0)

Genes assigned to this bin (1):
- LOC112285899 (nicotianamine synthase 2)

Identifier: 25.4.2.2.1.1
Parent bin: Nutrient uptake > metal homeostasis > iron > chelation-based strategy uptake > phytosiderophore biosynthesis
